# Efferocytosis - Stappia indica
KEGG pathway siw04148
Organism: Stappia indica (Prokaryotes > Bacteria > Alphaproteobacteria > Stappia)
Projected from a reference pathway through KEGG orthologs, so not all of it need apply to this organism.
Class: Cellular Processes > Transport and catabolism

## Genes
* rocF (GH266_00685): arginase [K01476; EC 3.5.3.1]
* GH266_20940: ornithine decarboxylase [K01581; EC 4.1.1.17]
* petA (GH266_07625): ubiquinol-cytochrome c reductase iron-sulfur subunit [K00411; EC 7.1.1.8]
